# Cyanoamino acid metabolism - Aspergillus oryzae
KEGG pathway aor00460
Organism: Aspergillus oryzae (Eukaryotes > Fungi > Ascomycetes > Eurotiomycetes)
The steps and any description are KEGG's general ones. This genome's genes are matched to them by orthology.
Class: Metabolism > Metabolism of other amino acids

Reactions:
* Formamide => Ammonia. Formamide + H2O <=> Formate + Ammonia (R00524, EC 3.5.1.49). Catalysed by formamidase: unnamed protein product (AO090011000472).
* alpha-Aminopropiononitrile => Alanine. alpha-Aminopropiononitrile + 2 H2O <=> Alanine + Ammonia (R03542, EC 3.5.5.1). Catalysed by nitrilase: unnamed protein product (AO090003000470), unnamed protein product (AO090020000385), unnamed protein product (AO090020000387), unnamed protein product (AO090020000571), unnamed protein product (AO090166000095).
* gamma-Amino-gamma-cyanobutanoate => Glutamate. gamma-Amino-gamma-cyanobutanoate + 2 H2O <=> Glutamate + Ammonia (R01887, EC 3.5.5.1). Catalysed by nitrilase: unnamed protein product.
* L-Asparagine => L-Aspartate. L-Asparagine + H2O <=> L-Aspartate + Ammonia (R00485, EC 3.5.1.1). Catalysed by L-asparaginase: unnamed protein product (AO090003000216), unnamed protein product (AO090005000816).
* 3-Cyano-L-alanine => gamma-Glutamyl-beta-cyanoalanine. 3-Cyano-L-alanine + L-Glutamate <=> gamma-Glutamyl-beta-cyanoalanine + H2O (R03970, EC 2.3.2.2). Catalysed by gamma-glutamyltranspeptidase / glutathione hydrolase: unnamed protein product (AO090005000169), unnamed protein product (AO090009000211), unnamed protein product (AO090023000537), unnamed protein product (AO090113000029).
* 3-Aminopropiononitrile => gamma-Glutamyl-beta-aminopropiononitrile. 3-Aminopropiononitrile + L-Glutamate <=> gamma-Glutamyl-beta-aminopropiononitrile + H2O (R03971, EC 2.3.2.2). Catalysed by gamma-glutamyltranspeptidase / glutathione hydrolase: unnamed protein product.
* Dhurrin => (S)-4-Hydroxymandelonitrile. Dhurrin + H2O <=> (S)-4-Hydroxymandelonitrile + beta-D-Glucose (R10035, EC 3.2.1.21). Catalysed by beta-glucosidase: unnamed protein product (AO090003000497), unnamed protein product (AO090113000148); beta-glucosidase: unnamed protein product (AO090001000266), unnamed protein product (AO090001000544), unnamed protein product (AO090003001511), unnamed protein product (AO090009000356), unnamed protein product (AO090009000554), unnamed protein product (AO090010000034), unnamed protein product (AO090012000003), unnamed protein product (AO090012000135), unnamed protein product (AO090026000123), unnamed protein product (AO090038000223), unnamed protein product (AO090038000425), unnamed protein product (AO090103000127), unnamed protein product (AO090166000048), unnamed protein product (AO090166000090), unnamed protein product (AO090701000244), unnamed protein product (AO090701000274), unnamed protein product (AO090701000841).
* Glycine <=> L-Serine. 5,10-Methylenetetrahydrofolate + Glycine + H2O <=> Tetrahydrofolate + L-Serine (R00945, EC 2.1.2.1). Catalysed by glycine hydroxymethyltransferase: unnamed protein product (AO090005001302), unnamed protein product (AO090011000915).
* Prunasin => Mandelonitrile. Prunasin + H2O <=> Mandelonitrile + D-Glucose (R02558, EC 3.2.1.21). Catalysed by beta-glucosidase: unnamed protein product; beta-glucosidase: unnamed protein product.
* Amygdalin => Prunasin. Prunasin + D-Glucose <=> Amygdalin + H2O (R02985, EC 3.2.1.21). Catalysed by beta-glucosidase: unnamed protein product; beta-glucosidase: unnamed protein product.
* Lotaustralin => (2R)-2-Hydroxy-2-methylbutanenitrile. Lotaustralin + H2O <=> (2R)-2-Hydroxy-2-methylbutanenitrile + beta-D-Glucose (R10039, EC 3.2.1.21). Catalysed by beta-glucosidase: unnamed protein product; beta-glucosidase: unnamed protein product.
* Linamarin => Acetone cyanohydrin. Linamarin + H2O <=> Acetone cyanohydrin + beta-D-Glucose (R10040, EC 3.2.1.21). Catalysed by beta-glucosidase: unnamed protein product; beta-glucosidase: unnamed protein product.

Compounds on the reference map, across all species:
Ammonia; Glycine; L-Aspartate; L-Serine; L-Phenylalanine; L-Tyrosine; L-Cysteine; L-Asparagine; L-Valine; Glutamate; L-Isoleucine; Formamide; Mandelonitrile; Prunasin; Hydrogen cyanide; Alanine; Linamarin; 3-Cyano-L-alanine; Acetone cyanohydrin; N-Hydroxy-L-tyrosine; (E)-2-Methylpropanal oxime; (S)-4-Hydroxymandelonitrile; (E)-4-Hydroxyphenylacetaldoxime; Dhurrin; 3-Aminopropiononitrile; gamma-Glutamyl-beta-cyanoalanine; alpha-Aminopropiononitrile; gamma-Amino-gamma-cyanobutanoate; gamma-Glutamyl-beta-aminopropiononitrile; Amygdalin; Lotaustralin; N,N-Dihydroxy-L-tyrosine; Phenylacetonitrile; (Z)-Phenylacetaldehyde oxime; (2R)-2-Hydroxy-2-methylbutanenitrile; (E)-2-Methylbutanal oxime; N-Hydroxy-L-phenylalanine; (E)-Phenylacetaldoxime; N,N-Dihydroxy-L-phenylalanine; N-Hydroxy-L-isoleucine; N,N-Dihydroxy-L-isoleucine; (Z)-2-Methylbutanal oxime; N-Hydroxy-L-valine; N,N-Dihydroxy-L-valine; (Z)-2-Methylpropanal oxime

Related pathways:
* Alanine, aspartate and glutamate metabolism; Glycine, serine and threonine metabolism; Cysteine and methionine metabolism; Valine, leucine and isoleucine biosynthesis; Tyrosine metabolism; Phenylalanine metabolism; beta-Alanine metabolism; Selenocompound metabolism; D-Amino acid metabolism; Glutathione metabolism; Nitrogen metabolism
